Phenylalanine metabolism - Columba livia (rock pigeon)
KEGG pathway clv00360
Organism: Columba livia (rock pigeon) (Eukaryotes > Animals > Birds > other Neoaves)
Projected from a reference pathway through KEGG orthologs, so not all of it need apply to this organism.
Class: Metabolism > Amino acid metabolism

Reactions:
  Phenylpyruvate <=> L-Phenylalanine. L-Phenylalanine + 2-Oxoglutarate <=> Phenylpyruvate + L-Glutamate (R00694, EC 2.6.1.1, 2.6.1.5). Catalysed by tyrosine aminotransferase: TAT (102092900); aspartate aminotransferase, cytoplasmic: GOT1 (102096743); aspartate aminotransferase, mitochondrial: GOT2 (102093077).
  Phenylpyruvate => 2-Hydroxyphenylacetate. Phenylpyruvate + Oxygen <=> 2-Hydroxyphenylacetate + CO2 (R01372, EC 1.13.11.27). Catalysed by 4-hydroxyphenylpyruvate dioxygenase: HPD (102083763).
  Phenylacetaldehyde <=> Phenylacetic acid. Phenylacetaldehyde + NAD+ + H2O <=> Phenylacetic acid + NADH + H+ (R02536, EC 1.2.1.5). Catalysed by aldehyde dehydrogenase (NAD(P)+): ALDH3B1 (102096341).
  Phenylacetaldehyde <=> Phenylacetic acid. Phenylacetaldehyde + NADP+ + H2O <=> Phenylacetic acid + NADPH + H+ (R02537, EC 1.2.1.5). Catalysed by aldehyde dehydrogenase (NAD(P)+): ALDH3B1.
  Phenylpyruvate <=> 2-Hydroxy-3-phenylpropenoate (R01378, EC 5.3.2.1). Catalysed by phenylpyruvate tautomerase: 102092102, MIF (110359817).
  L-Phenylalanine => Phenylpyruvate. L-Phenylalanine + H2O + Oxygen <=> Phenylpyruvate + Ammonia + Hydrogen peroxide (R00689, EC 1.4.3.2). Catalysed by L-amino-acid oxidase: IL4I1 (102086260).
  L-Phenylalanine => Phenethylamine. L-Phenylalanine <=> Phenethylamine + CO2 (R00699, EC 4.1.1.28). Catalysed by aromatic-L-amino-acid/L-tryptophan decarboxylase: 102084038, 102098903.
  Phenethylamine <=> Phenylacetaldehyde. Phenethylamine + Oxygen + H2O <=> Phenylacetaldehyde + Ammonia + Hydrogen peroxide (R02613, EC 1.4.3.21, 1.4.3.4). Catalysed by monoamine oxidase: 102088179, 102088495; primary-amine oxidase: 102088654, 102095916.
  L-Phenylalanine => L-Tyrosine. Tetrahydrobiopterin + L-Phenylalanine + Oxygen <=> Dihydrobiopterin + L-Tyrosine + H2O (R01795, EC 1.14.16.1). Catalysed by phenylalanine-4-hydroxylase: PAH (102092338).
